AMPK signaling pathway - Alexandromys fortis (reed vole)
KEGG pathway mfot04152
Organism: Alexandromys fortis (reed vole) (Eukaryotes > Animals > Mammals > Rodents)
The steps and any description are KEGG's general ones. This genome's genes are matched to them by orthology.
Class: Environmental Information Processing > Signal transduction

## Interactions and regulation (reference wiring, genes placed by orthology)
Key: -> activation, -| inhibition, => induced expression, =| repressed expression, --- binding, -+- dissociation, ..> indirect effect, -/- lost interaction, ... state change.
beta-D-Fructose 2,6-bisphosphate -> Pfkm/Pfkp/Pfkl
beta-D-Fructose 2,6-bisphosphate -| Fbp1/Fbp2
Hnf4a => G6pc2/G6pc3/G6pc1; Pck2/Pck1
Lep -> Lepr
Map3k7 -> Prkaa2 group (Prkaa2, Prkaa1, Prkab2, Prkab1, Prkag2, Prkag3, Prkag1) (phosphorylation)
Prkaa2 group -| Elavl1
Prkaa2 group -> Pfkfb1 group (Pfkfb1, Pfkfb2, Pfkfb3, Pfkfb4); Eef2k; Ppargc1a; Mlycd; the complex of Tsc1 + Tsc2 (phosphorylation)
Prkaa2 group -| Crtc2; Gys1/Gys2; Lipe; Hmgcr/126496070 [HMGCR]; Acacb; Acaca; Mtor/Rptor/Akt1s1; Tbc1d1; Cftr (phosphorylation)
Prkaa2 group -> Cd36 (indirect effect)
Prkaa2 group -| Srebf1 (indirect effect)
Crtc2 => Pck2/Pck1; Ppargc1a
Elavl1 -> Ccnd1
Ppargc1a ... Ppargc1a
Ppargc1a => Slc2a4
Tbc1d1 -| Rab2a group (Rab2a, Rab8a, Rab10, Rab11b, Rab14)
Rab2a group -> Slc2a4
Srebf1 => Fasn; Acaca; 126503782 [SCD]/126503792 [SCD]/126503803 [SCD]
the complex of Tsc1 + Tsc2 -| Rheb
Rheb -> Mtor/Rptor/Akt1s1
Mtor/Rptor/Akt1s1 -> Rps6kb1/Rps6kb2; Pparg
Mtor/Rptor/Akt1s1 -| Eif4ebp1/126494804 [EIF4EBP1]; Ulk1
Creb1 group (Creb1, Creb3l4, Creb3l3, Creb3l1, Creb3l2, Creb3, Creb5) --- Crtc2
Adipoq -> Adipor1/Adipor2/126488530 [ADIPOR]
Adipor1/Adipor2/126488530 [ADIPOR] -> Calcium cation (indirect effect)
Calcium cation -> Camkk2
Camkk2 -> Prkaa2 group (phosphorylation)
Adra1a -> Prkaa2 group (indirect effect)
the complex of Stradb/126497223 [STRADA] + Stk11 -> Prkaa2 group (phosphorylation)
NAD+ -> Sirt1
Foxo1/Foxo3 ... Foxo1/Foxo3
Cidea -| Prkaa2 group
Malonyl-CoA -| Cpt1a/Cpt1b/Cpt1c
Igf1 -> Igf1r
Igf1r -> Irs1 group (Irs1, Irs2, Irs4, 126493980 [IRS3])
Irs1 group -> Pik3ca group (Pik3ca, Pik3cb, Pik3cd, Pik3r2, Pik3r3, Pik3r1)
Pik3ca group -> Phosphatidylinositol-3,4,5-trisphosphate
Phosphatidylinositol-3,4,5-trisphosphate -> Pdpk1
Pdpk1 -> Akt2/Akt3/Akt1 (phosphorylation)
Akt2/Akt3/Akt1 -| the complex of Tsc1 + Tsc2
Ins -> Insr
Insr -> Irs1 group

## Genes
126496070: 3-hydroxy-3-methylglutaryl-coenzyme A reductase-like [K00021; EC 1.1.1.34]
Hmgcr (126508518): 3-hydroxy-3-methylglutaryl-Coenzyme A reductase [K00021; EC 1.1.1.34]
126503782: acyl-CoA desaturase 3 isoform X1 [K00507; EC 1.14.19.1]
126503792: acyl-CoA desaturase 1 isoform X1 [K00507; EC 1.14.19.1]
126503803: stearoyl-CoA desaturase 2 isoform X1 [K00507; EC 1.14.19.1]
Fasn (126500521): fatty acid synthase [K00665; EC 2.3.1.85]
Gys1 (126488141): LOW QUALITY PROTEIN: glycogen [starch] synthase, muscle [K00693; EC 2.4.1.11]
Gys2 (126497310): glycogen [starch] synthase, liver [K00693; EC 2.4.1.11]
Pfkm (126492462): ATP-dependent 6-phosphofructokinase, muscle type isoform X1 [K00850; EC 2.7.1.11]
Pfkp (126501542): ATP-dependent 6-phosphofructokinase, platelet type isoform X1 [K00850; EC 2.7.1.11]
Pfkl (126502807): ATP-dependent 6-phosphofructokinase, liver type [K00850; EC 2.7.1.11]
Pik3ca (126499173): phosphatidylinositol 4,5-bisphosphate 3-kinase catalytic subunit alpha isoform [K00922; EC 2.7.1.153]
Pik3cb (126499912): phosphatidylinositol 4,5-bisphosphate 3-kinase catalytic subunit beta isoform isoform X1 [K00922; EC 2.7.1.153]
Pik3cd (126508229): phosphatidylinositol 4,5-bisphosphate 3-kinase catalytic subunit delta isoform isoform X1 [K00922; EC 2.7.1.153]
G6pc2 (126488450): glucose-6-phosphatase 2 [K01084; EC 3.1.3.9]
G6pc3 (126510126): glucose-6-phosphatase 3 [K01084; EC 3.1.3.9]
G6pc1 (126510342): glucose-6-phosphatase catalytic subunit 1 [K01084; EC 3.1.3.9]
Pfkfb3 (126506728): 6-phosphofructo-2-kinase/fructose-2, 6-bisphosphatase 3 isoform X1 [K01103; EC 2.7.1.105, 3.1.3.46]
Mlycd (126502842): malonyl-CoA decarboxylase, mitochondrial [K01578; EC 4.1.1.9]
Pck2 (126490883): phosphoenolpyruvate carboxykinase [GTP], mitochondrial isoform X1 [K01596; EC 4.1.1.32]
Pck1 (126508028): phosphoenolpyruvate carboxykinase, cytosolic [GTP] [K01596; EC 4.1.1.32]
Acacb (126487966): acetyl-CoA carboxylase 2 isoform X1 [K01946; EC 6.4.1.2, 6.3.4.14, 2.1.3.15]
Pik3r2 (126491758): phosphatidylinositol 3-kinase regulatory subunit beta [K02649]
Pik3r3 (126494148): phosphatidylinositol 3-kinase regulatory subunit gamma [K02649]
Pik3r1 (126512534): phosphatidylinositol 3-kinase regulatory subunit alpha isoform X1 [K02649]
126494768: serine/threonine-protein phosphatase 2A regulatory subunit A [K03456]
Ppp2r1b (126510088): serine/threonine-protein phosphatase 2A regulatory subunit A [K03456]
Fbp1 (126502652): fructose-1,6-bisphosphatase 1 isoform X1 [K03841; EC 3.1.3.11]
Fbp2 (126502771): fructose-1,6-bisphosphatase isozyme 2 isoform X1 [K03841; EC 3.1.3.11]
Adra1a (126488415): adrenergic receptor alpha-1A [K04135]
Ppp2r2a (126488391): serine/threonine-protein phosphatase 2A regulatory subunit B [K04354]
Ppp2r2d (126498301): serine/threonine-protein phosphatase 2A regulatory subunit B [K04354]
Ppp2r2c (126500734): serine/threonine-protein phosphatase 2A regulatory subunit B [K04354]
126503888: serine/threonine-protein phosphatase 2A regulatory subunit B [K04354]
Ppp2r2b (126514495): serine/threonine-protein phosphatase 2A regulatory subunit B [K04354]
Ppp2cb (126504430): serine/threonine-protein phosphatase 2A catalytic subunit beta isoform [K04382; EC 3.1.3.16]
Ppp2ca (126510980): serine/threonine-protein phosphatase 2A catalytic subunit alpha isoform [K04382; EC 3.1.3.16]
Map3k7 (126503643): mitogen-activated protein kinase kinase kinase 7 isoform X1 [K04427; EC 2.7.11.25]
Akt2 (126492538): RAC-beta serine/threonine-protein kinase [K04456; EC 2.7.11.1]
Akt3 (126502126): RAC-gamma serine/threonine-protein kinase isoform X1 [K04456; EC 2.7.11.1]
Akt1 (126509082): RAC-alpha serine/threonine-protein kinase [K04456; EC 2.7.11.1]
Ccnd1 (126498427): G1/S-specific cyclin-D1 [K04503]
Ins (126498130): insulin [K04526]
Insr (126491593): insulin receptor isoform X1 [K04527; EC 2.7.10.1]
Rps6kb1 (126486986): ribosomal protein S6 kinase beta-1 isoform X1 [K04688; EC 2.7.11.1]
Rps6kb2 (126498514): ribosomal protein S6 kinase beta-2 isoform X1 [K04688; EC 2.7.11.1]
Cftr (126503972): cystic fibrosis transmembrane conductance regulator isoform X1 [K05031; EC 5.6.1.6]
Lepr (126497971): leptin receptor isoform X1 [K05062]
Igf1r (126505922): insulin-like growth factor 1 receptor [K05087; EC 2.7.10.1]
Lep (126501109): leptin [K05424]
Igf1 (126503857): insulin-like growth factor I isoform X1 [K05459]
Creb1 (126508777): cyclic AMP-responsive element-binding protein 1 isoform X1 [K05870]
Cd36 (126500132): platelet glycoprotein 4 [K06259]
Pdpk1 (126514348): 3-phosphoinositide-dependent protein kinase 1 isoform X1 [K06276; EC 2.7.11.1]
Irs2 (126498321): insulin receptor substrate 2 [K07187]
Lipe (126491469): hormone-sensitive lipase isoform X1 [K07188; EC 3.1.1.79]
Slc2a4 (126514088): LOW QUALITY PROTEIN: solute carrier family 2, facilitated glucose transporter member 4 [K07191]
Srebf1 (126514707): sterol regulatory element-binding protein 1 isoform X1 [K07197]
Prkaa2 (126498016): 5'-AMP-activated protein kinase catalytic subunit alpha-2 isoform X1 [K07198; EC 2.7.11.31]
Prkaa1 (126499666): 5'-AMP-activated protein kinase catalytic subunit alpha-1 isoform X1 [K07198; EC 2.7.11.31]
Prkab2 (126490093): 5'-AMP-activated protein kinase subunit beta-2 isoform X1 [K07199]
Prkab1 (126511686): 5'-AMP-activated protein kinase subunit beta-1 [K07199]
Prkag2 (126489412): 5'-AMP-activated protein kinase subunit gamma-2 isoform X1 [K07200]
Prkag3 (126492941): 5'-AMP-activated protein kinase subunit gamma-3 [K07200]
Prkag1 (126493763): 5'-AMP-activated protein kinase subunit gamma-1 [K07200]
Foxo1 (126499179): forkhead box protein O1 [K07201]
Ppargc1a (126506240): peroxisome proliferator-activated receptor gamma coactivator 1-alpha [K07202]
Mtor (126508140): serine/threonine-protein kinase mTOR [K07203; EC 2.7.11.1]
Rptor (126500392): regulatory-associated protein of mTOR isoform X1 [K07204]
126494804: eukaryotic translation initiation factor 4E binding protein 1 [K07205]
Eif4ebp1 (126504454): eukaryotic translation initiation factor 4E binding protein 1 [K07205]
Tsc1 (126509247): tuberous sclerosis 1 [K07206]
Tsc2 (126498654): tuberous sclerosis 2 [K07207]
Rheb (126489429): Ras homolog enriched in brain [K07208]
Hnf4a (126506930): hepatocyte nuclear factor 4-alpha isoform X1 [K07292]
Adipoq (126512286): adiponectin [K07296]
126488530: LOW QUALITY PROTEIN: adiponectin receptor protein 1-like [K07297]
Adipor1 (126504976): adiponectin receptor protein 1 [K07297]
Adipor2 (126505442): adiponectin receptor protein 2 [K07297]
Stk11 (126489360): serine/threonine-protein kinase STK11 isoform X1 [K07298; EC 2.7.11.1]
Camkk2 (126504174): calcium/calmodulin-dependent protein kinase kinase 2 isoform X1 [K07359; EC 2.7.11.17]
Rab2a (126515356): ras-related protein Rab-2A [K07877]
Rab14 (126491265): ras-related protein Rab-14 [K07881]
Rab8a (126492230): ras-related protein Rab-8A [K07901]
Rab10 (126490713): ras-related protein Rab-10 [K07903]
Rab11b (126494055): ras-related protein Rab-11B [K07905]
126497223: STE20-related kinase adapter protein alpha-like [K08271]
Eef2k (126502329): eukaryotic elongation factor 2 kinase [K08292; EC 2.7.11.20]
Pparg (126505512): peroxisome proliferator-activated receptor gamma isoform X1 [K08530]
Cpt1a (126498390): carnitine O-palmitoyltransferase 1, liver isoform [K08765; EC 2.3.1.21]
Creb5 (126509567): cyclic AMP-responsive element-binding protein 5 isoform X1 [K09047]
Creb3l4 (126486506): cyclic AMP-responsive element-binding protein 3-like protein 4 isoform X1 [K09048]
Creb3l3 (126489302): cyclic AMP-responsive element-binding protein 3-like protein 3 [K09048]
Creb3l1 (126489793): cyclic AMP-responsive element-binding protein 3-like protein 1 isoform X1 [K09048]
Creb3l2 (126505257): cyclic AMP-responsive element-binding protein 3-like protein 2 isoform X1 [K09048]
Creb3 (126509830): cyclic AMP-responsive element-binding protein 3 [K09048]
Foxo3 (126487590): forkhead box protein O3 [K09408]
Acaca (126487013): acetyl-CoA carboxylase 1 isoform X1 [K11262; EC 6.4.1.2, 6.3.4.14, 2.1.3.15]
Sirt1 (126500845): NAD-dependent protein deacetylase sirtuin-1 isoform X1 [K11411; EC 2.3.1.286]
Ppp2r3b (126499103): serine/threonine-protein phosphatase 2A regulatory subunit B'' [K11583]
Ppp2r3c (126499586): serine/threonine-protein phosphatase 2A regulatory subunit B'' [K11583]
Ppp2r3a (126499896): serine/threonine-protein phosphatase 2A regulatory subunit B'' [K11583]
Ppp2r5d (126488915): serine/threonine-protein phosphatase 2A regulatory subunit B' [K11584]
Ppp2r5b (126498239): serine/threonine-protein phosphatase 2A regulatory subunit B' [K11584]
Ppp2r5a (126505320): serine/threonine-protein phosphatase 2A regulatory subunit B' [K11584]
Ppp2r5e (126508396): serine/threonine-protein phosphatase 2A regulatory subunit B' [K11584]
Ppp2r5c (126509046): serine/threonine-protein phosphatase 2A regulatory subunit B' [K11584]
Elavl1 (126491601): ELAV-like protein 1 [K13088]
Irs1 (126512943): insulin receptor substrate 1 [K16172]
Akt1s1 (126488194): proline-rich AKT1 substrate 1 isoform X1 [K16184]
Crtc2 (126516089): CREB-regulated transcription coactivator 2 [K16333]
126493980: insulin receptor substrate 3 [K17445]
Irs4 (126489634): insulin receptor substrate 4 [K17446]
Stradb (126511787): STE20-related kinase adapter protein beta [K17532]
Tbc1d1 (126506315): TBC1 domain family member 1 isoform X1 [K18341]
Pfkfb1 (126492165): 6-phosphofructo-2-kinase/fructose-2, 6-bisphosphatase 1 isoform X1 [K19028; EC 2.7.1.105, 3.1.3.46]
Pfkfb2 (126505120): 6-phosphofructo-2-kinase/fructose-2, 6-bisphosphatase 2 isoform X1 [K19029; EC 2.7.1.105, 3.1.3.46]
Pfkfb4 (126500018): 6-phosphofructo-2-kinase/fructose-2, 6-bisphosphatase 4 isoform X1 [K19030; EC 2.7.1.105, 3.1.3.46]
Cpt1b (126493333): carnitine O-palmitoyltransferase 1, muscle isoform [K19523; EC 2.3.1.21]
Cpt1c (126488168): carnitine O-palmitoyltransferase 1, brain isoform isoform X1 [K19524; EC 2.3.1.21]
Ulk1 (126488524): serine/threonine-protein kinase ULK1 [K21357; EC 2.7.11.1]
Cidea (126511051): cell death activator CIDE-A [K25893]
